Clusters of the STRING functional association network
Organism: Oryza nivara
Each line gives the genes, then the name.

A0A0E0GJU0, A0A0E0HMD0, A0A0E0HRV4, A0A0E0HWY8, A0A0E0IDB4, A0A0E0IE45 -> Flavin monooxygenase-like, and Carboxylesterase family
A0A0E0FX68, A0A0E0G8U9, A0A0E0HWY4, A0A0E0ILT8, A0A0E0IZG1 -> FAD binding domain, and Carboxylesterase family
A0A0E0G4T6, A0A0E0GUQ4, A0A0E0I2G7, A0A0E0I4T7, A0A0E0IU26, A0A0E0IWA7 -> Mixed, incl. Flavin monooxygenase FMO, and FAD binding domain
A0A0E0GPM1, A0A0E0HED6, A0A0E0I4T8, A0A0E0IDB1, A0A0E0IDB6, A0A0E0J190 -> N,N-dimethylaniline monooxygenase activity, and Alpha/beta hydrolase fold-3
A0A0E0FPR4, A0A0E0GUQ5, A0A0E0HMB2, A0A0E0HMC9, A0A0E0IDB5 -> Mixed, incl. FAD-NAD(P)-binding, and Flavin-binding monooxygenase-like
A0A0E0GDR2, A0A0E0GDR6, A0A0E0GG06, A0A0E0I3V3, A0A0E0I5M2, A0A0E0ILS9 -> Pectinesterase, Asp active site, and Carboxylesterase family
A0A0E0FVE9, A0A0E0GDF7, A0A0E0I1K5, A0A0E0IAH2, A0A0E0IRG9 -> Positive regulation of cytokinesis, and TBC/RABGAPs
A0A0E0FJ69, A0A0E0FRW2, A0A0E0FVW1, A0A0E0FY80, A0A0E0GCR3, A0A0E0GHR0, A0A0E0GKB4, A0A0E0GNQ4, A0A0E0GNX6, A0A0E0H016, A0A0E0H6S0, A0A0E0HEH5, A0A0E0HFC9, A0A0E0HI30, A0A0E0HWI1, A0A0E0I3M3, A0A0E0IC47, A0A0E0IFB9, A0A0E0IJ30, A0A0E0IKB6, A0A0E0IMH2, A0A0E0IPT8, A0A0E0IRP2, A0A0E0IRP3, A0A0E0IRP4, A0A0E0IRP5, A0A0E0IWW7 -> TIFY/JAZ family, and Transcription factor AIB/MYC-like
A0A0E0FJ69, A0A0E0FRW2, A0A0E0FVW1, A0A0E0FY80, A0A0E0GCR3, A0A0E0GHR0, A0A0E0GKB4, A0A0E0GNQ4, A0A0E0GNX6, A0A0E0H016, A0A0E0H6S0, A0A0E0HFC9, A0A0E0HI30, A0A0E0HWI1, A0A0E0I3M3, A0A0E0IC47, A0A0E0IFB9, A0A0E0IJ30, A0A0E0IKB6, A0A0E0IMH2, A0A0E0IRP2, A0A0E0IWW7 -> CO/COL/TOC1, conserved site, and Transcription factor AIB/MYC-like
A0A0E0FJ69, A0A0E0FRW2, A0A0E0FY80, A0A0E0GCR3, A0A0E0GHR0, A0A0E0H016, A0A0E0H6S0, A0A0E0HI30, A0A0E0HWI1, A0A0E0I3M3, A0A0E0IFB9, A0A0E0IJ30, A0A0E0IMH2, A0A0E0IWW7 -> Transcription factor AIB/MYC-like, and CO/COL/TOC1, conserved site
A0A0E0FJ69, A0A0E0GCR3, A0A0E0H016, A0A0E0H6S0, A0A0E0IFB9, A0A0E0IJ30, A0A0E0IMH2, A0A0E0IWW7 -> Transcription factor AIB/MYC-like, and This short possible domain is found in a variety of plant transcription factors that contain GATA domains as well as other motifs. Although previously known as the Zim domain this is now called the tify domain after its most conserved amino acids. ...
A0A0E0FVW1, A0A0E0GKB4, A0A0E0GNX6, A0A0E0HFC9, A0A0E0IC47 -> COI1, F-box, and CO/COL/TOC1, conserved site
A0A0E0FGU4, A0A0E0FH34, A0A0E0FIQ6, A0A0E0FL59, A0A0E0FL60, A0A0E0FQ70, A0A0E0GH54, A0A0E0GKV2, A0A0E0GPT6, A0A0E0GUQ7, A0A0E0GUQ9, A0A0E0GUR0, A0A0E0GUZ1, A0A0E0GXC0, A0A0E0GXP5, A0A0E0GXU5, A0A0E0H237, A0A0E0H8V3, A0A0E0HA47, A0A0E0HJ03, A0A0E0HNX5, A0A0E0HWL8, A0A0E0HX06, A0A0E0HZ50, A0A0E0HZ54, A0A0E0HZP0, A0A0E0ID98, A0A0E0IPA5, A0A0E0IQ16, A0A0E0IQ93, A0A0E0IZF8, A0A0E0J7K9 -> Auxin biosynthetic process, and Amidase activity
A0A0E0FIQ6, A0A0E0FL59, A0A0E0FL60, A0A0E0GKV2, A0A0E0GUQ7, A0A0E0GUQ9, A0A0E0GUR0, A0A0E0GUZ1, A0A0E0GXC0, A0A0E0GXU5, A0A0E0H237, A0A0E0H8V3, A0A0E0HJ03, A0A0E0HNX5, A0A0E0HWL8, A0A0E0HX06, A0A0E0HZ50, A0A0E0HZ54, A0A0E0HZP0, A0A0E0ID98, A0A0E0IPA5, A0A0E0IQ93, A0A0E0IZF8, A0A0E0J7K9 -> Auxin biosynthetic process, and Amidase activity
A0A0E0FIQ6, A0A0E0FL59, A0A0E0FL60, A0A0E0GKV2, A0A0E0GUQ7, A0A0E0GUQ9, A0A0E0GUR0, A0A0E0GUZ1, A0A0E0GXC0, A0A0E0GXU5, A0A0E0H237, A0A0E0HJ03, A0A0E0HNX5, A0A0E0HWL8, A0A0E0HZP0, A0A0E0IPA5, A0A0E0IQ93, A0A0E0IZF8, A0A0E0J7K9 -> Auxin biosynthetic process, and Amidase activity
A0A0E0FIQ6, A0A0E0FL59, A0A0E0FL60, A0A0E0GUQ7, A0A0E0GUQ9, A0A0E0GUR0, A0A0E0GXC0, A0A0E0GXU5, A0A0E0HJ03, A0A0E0HNX5, A0A0E0HWL8, A0A0E0IPA5, A0A0E0IZF8, A0A0E0J7K9 -> Auxin biosynthetic process, and Amidase activity
A0A0E0FIQ6, A0A0E0FL60, A0A0E0GUR0, A0A0E0HWL8, A0A0E0J7K9 -> Amidase activity, and Flavin-binding monooxygenase-like
A0A0E0FL59, A0A0E0GUQ9, A0A0E0GXC0, A0A0E0HNX5, A0A0E0IPA5, A0A0E0IZF8 -> [2Fe-2S]-binding, and Amidase activity
A0A0E0H8V3, A0A0E0HX06, A0A0E0HZ50, A0A0E0HZ54, A0A0E0ID98 -> [2Fe-2S]-binding, and (+)-Abscisic acid 8-hydroxylase activity
A0A0E0FGU4, A0A0E0FH34, A0A0E0FQ70, A0A0E0GH54, A0A0E0HA47 -> L-tryptophan aminotransferase activity, and indole-3-pyruvate monooxygenase activity
A0A0E0FGY8, A0A0E0GHF5, A0A0E0GN21, A0A0E0I8G4, A0A0E0IHD5 -> Defense response to Gram-negative bacterium, and Endocytosis
A0A0E0GDL7, A0A0E0GV66, A0A0E0H069, A0A0E0HQ54, A0A0E0J5D5 -> Mixed, incl. Peptidase S8, subtilisin, His-active site, and Protein PYRICULARIA ORYZAE RESISTANCE 21
A0A0E0FGA3, A0A0E0FLE7, A0A0E0FRJ9, A0A0E0FYT0, A0A0E0FYT2, A0A0E0G4I0, A0A0E0G5M4, A0A0E0G935, A0A0E0G944, A0A0E0G945, A0A0E0GAT7, rpl23-2, A0A0E0GES1, A0A0E0GGE1, A0A0E0GGE2, A0A0E0GGE3, A0A0E0GGE4, A0A0E0GH66, A0A0E0GKV3, A0A0E0GKV6, A0A0E0GMK1, A0A0E0GSL0, A0A0E0GUL0, A0A0E0H1M5, A0A0E0H431, A0A0E0H9E8, A0A0E0HEF7, A0A0E0HIB3, A0A0E0HIC6, A0A0E0HIC7, A0A0E0HMZ2, A0A0E0HN28, A0A0E0HQ04, A0A0E0HWH8, A0A0E0I0C9, A0A0E0I4M5, A0A0E0I4M6, A0A0E0ICD9, A0A0E0IIG3, A0A0E0IRS4, A0A0E0IS30, A0A0E0IU41, A0A0E0IVE0, A0A0E0IVE3, A0A0E0IVK6, A0A0E0IVX4, A0A0E0IXL9, A0A0E0J0T2, A0A0E0J3P4, A0A0E0J3P7, A0A0E0J654 -> Glutathione S-transferase, N-terminal, and Glutathione peroxidase activity
A0A0E0FGA3, A0A0E0FLE7, A0A0E0FRJ9, A0A0E0FYT0, A0A0E0FYT2, A0A0E0G4I0, A0A0E0G5M4, A0A0E0G935, A0A0E0G944, A0A0E0G945, A0A0E0GAT7, rpl23-2, A0A0E0GES1, A0A0E0GGE1, A0A0E0GGE2, A0A0E0GGE3, A0A0E0GGE4, A0A0E0GH66, A0A0E0GKV3, A0A0E0GKV6, A0A0E0GMK1, A0A0E0GSL0, A0A0E0GUL0, A0A0E0H1M5, A0A0E0H431, A0A0E0H9E8, A0A0E0HEF7, A0A0E0HIB3, A0A0E0HMZ2, A0A0E0HN28, A0A0E0HQ04, A0A0E0HWH8, A0A0E0I0C9, A0A0E0I4M5, A0A0E0I4M6, A0A0E0ICD9, A0A0E0IRS4, A0A0E0IS30, A0A0E0IU41, A0A0E0IVE3, A0A0E0IVX4, A0A0E0IXL9, A0A0E0J0T2, A0A0E0J3P4, A0A0E0J3P7, A0A0E0J654 -> Glutathione S-transferase, N-terminal, and Glutathione peroxidase activity
A0A0E0FGA3, A0A0E0FLE7, A0A0E0FRJ9, A0A0E0FYT0, A0A0E0FYT2, A0A0E0G4I0, A0A0E0G935, A0A0E0G944, A0A0E0GAT7, rpl23-2, A0A0E0GGE1, A0A0E0GGE3, A0A0E0GGE4, A0A0E0GH66, A0A0E0GKV3, A0A0E0GKV6, A0A0E0GMK1, A0A0E0GSL0, A0A0E0GUL0, A0A0E0H1M5, A0A0E0H431, A0A0E0H9E8, A0A0E0HEF7, A0A0E0HIB3, A0A0E0HMZ2, A0A0E0HN28, A0A0E0HQ04, A0A0E0HWH8, A0A0E0I0C9, A0A0E0I4M5, A0A0E0I4M6, A0A0E0ICD9, A0A0E0IRS4, A0A0E0IS30, A0A0E0IU41, A0A0E0IVE3, A0A0E0IXL9, A0A0E0J0T2, A0A0E0J3P4, A0A0E0J3P7, A0A0E0J654 -> Glutathione metabolic process, and Glutathione peroxidase activity
A0A0E0FGA3, A0A0E0FRJ9, A0A0E0G4I0, A0A0E0G935, A0A0E0G944, A0A0E0GAT7, rpl23-2, A0A0E0GGE1, A0A0E0GGE3, A0A0E0GGE4, A0A0E0GH66, A0A0E0GKV3, A0A0E0GKV6, A0A0E0GMK1, A0A0E0GSL0, A0A0E0GUL0, A0A0E0H1M5, A0A0E0H431, A0A0E0HEF7, A0A0E0HIB3, A0A0E0HMZ2, A0A0E0HN28, A0A0E0HQ04, A0A0E0HWH8, A0A0E0I0C9, A0A0E0I4M5, A0A0E0I4M6, A0A0E0ICD9, A0A0E0IRS4, A0A0E0IS30, A0A0E0IU41, A0A0E0IXL9, A0A0E0J0T2, A0A0E0J3P4, A0A0E0J3P7, A0A0E0J654 -> Glutathione metabolic process, and Glutathione peroxidase activity
A0A0E0FGA3, A0A0E0FRJ9, A0A0E0G944, A0A0E0GAT7, rpl23-2, A0A0E0GGE1, A0A0E0GGE3, A0A0E0GGE4, A0A0E0GH66, A0A0E0GKV3, A0A0E0GKV6, A0A0E0GMK1, A0A0E0GSL0, A0A0E0GUL0, A0A0E0H1M5, A0A0E0H431, A0A0E0HEF7, A0A0E0HMZ2, A0A0E0HN28, A0A0E0HQ04, A0A0E0I0C9, A0A0E0I4M5, A0A0E0I4M6, A0A0E0ICD9, A0A0E0IRS4, A0A0E0IS30, A0A0E0IU41, A0A0E0IXL9, A0A0E0J0T2, A0A0E0J3P4, A0A0E0J3P7 -> Glutathione metabolic process, and Glutathione peroxidase activity
A0A0E0FGA3, A0A0E0FRJ9, A0A0E0G944, A0A0E0GAT7, rpl23-2, A0A0E0GGE1, A0A0E0GGE3, A0A0E0GGE4, A0A0E0GH66, A0A0E0GKV3, A0A0E0GKV6, A0A0E0GMK1, A0A0E0GUL0, A0A0E0H1M5, A0A0E0H431, A0A0E0HEF7, A0A0E0HMZ2, A0A0E0HN28, A0A0E0HQ04, A0A0E0I0C9, A0A0E0I4M5, A0A0E0I4M6, A0A0E0ICD9, A0A0E0IS30, A0A0E0J0T2, A0A0E0J3P7 -> Glutathione peroxidase, and Glutathione metabolic process
A0A0E0FGA3, A0A0E0G944, A0A0E0GAT7, rpl23-2, A0A0E0GGE1, A0A0E0GGE4, A0A0E0GH66, A0A0E0GKV3, A0A0E0GKV6, A0A0E0GMK1, A0A0E0H1M5, A0A0E0H431, A0A0E0HEF7, A0A0E0HMZ2, A0A0E0HN28, A0A0E0HQ04, A0A0E0I4M5, A0A0E0I4M6, A0A0E0ICD9, A0A0E0IS30, A0A0E0J0T2 -> Mixed, incl. Glutathione peroxidase, and Glutathione reductase/thioredoxin reductase-like
A0A0E0FGA3, A0A0E0GAT7, rpl23-2, A0A0E0GGE1, A0A0E0GH66, A0A0E0GMK1, A0A0E0H1M5, A0A0E0H431, A0A0E0HMZ2, A0A0E0HN28, A0A0E0HQ04, A0A0E0I4M5, A0A0E0I4M6, A0A0E0ICD9, A0A0E0IS30, A0A0E0J0T2 -> Mixed, incl. Glutathione peroxidase, and Glutathione reductase/thioredoxin reductase-like
A0A0E0FGA3, rpl23-2, A0A0E0GH66, A0A0E0H1M5, A0A0E0HQ04, A0A0E0I4M5, A0A0E0I4M6, A0A0E0ICD9 -> Mixed, incl. 1-Cys peroxiredoxin, and Glutathione reductase
A0A0E0GGE1, A0A0E0GMK1, A0A0E0HN28, A0A0E0IS30, A0A0E0J0T2 -> Glutathione peroxidase, and Dehydroascorbate reductases DHAR1/2/3/4
A0A0E0FLL8, A0A0E0FSC6, A0A0E0FTJ5, A0A0E0G3A6, A0A0E0G8E7, A0A0E0G942, A0A0E0GHL3, A0A0E0GHL7, A0A0E0GHL8, A0A0E0GNZ6, A0A0E0GP64, A0A0E0GVX5, A0A0E0H7V0, A0A0E0H9E9, A0A0E0HCD1, A0A0E0I3L6, A0A0E0I5A4, A0A0E0IBC9, A0A0E0IFJ2, A0A0E0IG87, A0A0E0II35, A0A0E0IQ92, A0A0E0IZS9, A0A0E0J088, A0A0E0J800 -> Mixed, incl. L-phenylalanine catabolic process, and Eukaryotic translation elongation factor 1 complex
A0A0E0FLL8, A0A0E0FTJ5, A0A0E0G3A6, A0A0E0G8E7, A0A0E0G942, A0A0E0GHL3, A0A0E0GHL7, A0A0E0GHL8, A0A0E0GNZ6, A0A0E0GP64, A0A0E0GVX5, A0A0E0H7V0, A0A0E0H9E9, A0A0E0I3L6, A0A0E0I5A4, A0A0E0IFJ2, A0A0E0IQ92, A0A0E0IZS9, A0A0E0J088, A0A0E0J800 -> Mixed, incl. Fumarylacetoacetase-like, C-terminal, and Eukaryotic translation elongation factor 1 complex
A0A0E0FLL8, A0A0E0GHL3, A0A0E0GHL7, A0A0E0GHL8, A0A0E0GNZ6, A0A0E0H7V0, A0A0E0I3L6, A0A0E0I5A4, A0A0E0IFJ2, A0A0E0IQ92, A0A0E0J088, A0A0E0J800 -> Mixed, incl. Eukaryotic translation elongation factor 1 complex, and Translation elongation factor EFTu/EF1A, C-terminal
A0A0E0FLL8, A0A0E0GHL3, A0A0E0GHL7, A0A0E0I3L6, A0A0E0I5A4, A0A0E0IQ92, A0A0E0J800 -> Mixed, incl. Eukaryotic translation elongation factor 1 complex, and Maleylacetoacetate isomerase activity
A0A0E0G370, A0A0E0GFB9, A0A0E0GTI8, A0A0E0HSW4, A0A0E0ICM5 -> Mixed, incl. Lysin motif, and Ethylene-responsive protein kinase Le-CTR1
A0A0E0FTJ5, A0A0E0G3A6, A0A0E0G8E7, A0A0E0G942, A0A0E0GP64, A0A0E0GVX5 -> Fumarylacetoacetase-like, C-terminal, and Maleylacetoacetate isomerase activity
A0A0E0FGA2, A0A0E0FZB6, A0A0E0GE00, A0A0E0GVM4, A0A0E0GWP9, A0A0E0H1H2, A0A0E0H8X7, A0A0E0HM56, A0A0E0HSN6, A0A0E0I078, A0A0E0IBC4, A0A0E0IBI7, A0A0E0IFW3, A0A0E0IY45, A0A0E0IY89, A0A0E0J9P5, A0A0E0J9R6 -> Mixed, incl. Cellular modified amino acid catabolic process, and Aminopeptidase N-like , N-terminal domain
A0A0E0FGA2, A0A0E0GE00, A0A0E0GVM4, A0A0E0H8X7, A0A0E0HM56, A0A0E0HSN6, A0A0E0I078, A0A0E0IBI7, A0A0E0IFW3, A0A0E0J9P5, A0A0E0J9R6 -> Mixed, incl. Glutathione biosynthetic process, and Aminopeptidase N-like , N-terminal domain
